Pathway: Aminobenzoate degradation - Cupriavidus gilardii
KEGG pathway cgd00627
Organism: Cupriavidus gilardii (Prokaryotes > Bacteria > Betaproteobacteria > Cupriavidus)
Derived from the reference map by orthology, which does not show that the pathway is active here.
Class: Metabolism > Xenobiotics biodegradation and metabolism

Reactions:
Anthranilate => Anthraniloyl-CoA. ATP + Anthranilate + CoA <=> AMP + Diphosphate + Anthraniloyl-CoA (R00982, EC 6.2.1.32). Catalysed by 2-aminobenzoate-CoA ligase: abmG (CR3_1770).
Anthraniloyl-CoA => 2-Amino-5-oxocyclohex-1-enecarbonyl-CoA. Anthraniloyl-CoA + Oxygen + 2 NADH + 2 H+ <=> 2-Amino-5-oxocyclohex-1-enecarbonyl-CoA + H2O + 2 NAD+ (R03998, EC 1.14.13.40). Catalysed by anthraniloyl-CoA monooxygenase: CR3_1773.
Anthraniloyl-CoA => 2-Amino-5-oxocyclohex-1-enecarbonyl-CoA. Anthraniloyl-CoA + Oxygen + 2 NADPH + 2 H+ <=> 2-Amino-5-oxocyclohex-1-enecarbonyl-CoA + H2O + 2 NADP+ (R03999, EC 1.14.13.40). Catalysed by anthraniloyl-CoA monooxygenase: CR3_1773.
Benzoate => Benzoyl-CoA. ATP + Benzoate + CoA <=> AMP + Diphosphate + Benzoyl-CoA (R01422, EC 6.2.1.25). Catalysed by benzoate-CoA ligase: badA (CR3_1586), badA (CR3_3376).
Phenol => 4-Hydroxybenzoate. 4-Hydroxybenzoate <=> Phenol + CO2 (R01238, EC 4.1.1.61). Catalysed by flavin prenyltransferase: ubiX (CR3_2484).
Crotonoyl-CoA => (S)-3-Hydroxybutanoyl-CoA. (S)-3-Hydroxybutanoyl-CoA <=> Crotonoyl-CoA + H2O (R03026, EC 4.2.1.17). Catalysed by enoyl-CoA hydratase: echA (CR3_2437).
Benzamide => Benzoate. Benzamide + H2O <=> Benzoate + Ammonia (R05590, EC 3.5.1.4). Catalysed by amidase: gatA (CR3_0807), gatA (CR3_1812), CR3_3400, CR3_0007, CR3_3707, CR3_3852, gatA (CR3_1277), CR3_2196.
3-Hydroxyaminophenol <=> Aminohydroquinone (R06988, EC 5.4.4.3). Catalysed by 3-(hydroxyamino)phenol mutase: glnA (CR3_1672).
3-Hydroxyaminophenol <=> 4-Aminocatechol (R09284, EC 5.4.4.3). Catalysed by 3-(hydroxyamino)phenol mutase: glnA.
